CTP biosynthesis via de novo pathway in Rickettsia monacensis

Class: Pyrimidine metabolism. Proteins placed by automatic annotation (unreviewed entries).

Sub-pathway: UDP from UMP (UMPK route)
Step 1 of 1: UMP kinase (EC 2.7.4.22). Genes: pyrH (RMONA_03455, A0A0B7IZ26)
  UMP + ATP = UDP + ADP [RHEA:24400]
